Organism: Oryza sativa ssp. japonica
Source: MapMan bin assignment (PLAZA 5.0)

Genes assigned to this bin (1):
- LOC4333576 (uncharacterized LOC4333576)

MapMan bin: Protein biosynthesis > translation elongation > eEF2 mRNA-translocation factor activity > regulatory eEF2 diphthamide-modification > diphthamide biosynthesis chaperone (DPH3)
Identifier: 17.5.2.2.3
Parent bin: Protein biosynthesis > translation elongation > eEF2 mRNA-translocation factor activity > regulatory eEF2 diphthamide-modification
